Transport, Inner Membrane in Polaromonas jejuensis NBRC 106434 (part 2 of 2)
Subsystem of EMBL GEMs Polaromonas jejuensis NBRC 106434, a genome-scale metabolic model of Polaromonas jejuensis NBRC 106434. It holds 165 reactions and 121 genes.
The model file names no subsystems; reactions are grouped by the subsystem or pathway that their identifiers have in BiGG, VMH, KEGG or MetaCyc, so a group may be only a fragment of its pathway.

reaction | equation | compartment | EC | gene rule | PMID
OAAt2_2pp: Oxaloacetate transport via proton symport 2 H  periplasm | 2 H+ [periplasm] + Oxaloacetate [periplasm] → 2 H+ [cytosol] + Oxaloacetate [cytosol] | several | - | WP_068833718.1 | -
OROTt2_2pp: Orotate transport via proton symport (2 H) (periplasm) | 2 H+ [periplasm] + Orotate [periplasm] → 2 H+ [cytosol] + Orotate [cytosol] | several | - | WP_068833718.1 | -
OXFOt4pp: Oxalate:Formate antiporter (periplasm) | Formate [cytosol] + Oxalate [periplasm] ⇌ Oxalate [cytosol] + Formate [periplasm] | several | - | - | -
PA120abcpp: Phosphatidate transport via ABC system (n-C12:0, periplasm) | ATP [cytosol] + H2O [cytosol] + 1,2-didodecanoyl-sn-glycerol 3-phosphate [cytosol] → ADP [cytosol] + H+ [cytosol] + Phosphate [cytosol] + 1,2-didodecanoyl-sn-glycerol 3-phosphate [periplasm] | several | - | WP_068834698.1 or WP_084389432.1 | -
PA140abcpp: Phosphatidate transport via ABC system (n-C14:0, periplasm) | ATP [cytosol] + H2O [cytosol] + 1,2-ditetradecanoyl-sn-glycerol 3-phosphate [cytosol] → ADP [cytosol] + H+ [cytosol] + Phosphate [cytosol] + 1,2-ditetradecanoyl-sn-glycerol 3-phosphate [periplasm] | several | - | WP_068834698.1 or WP_084389432.1 | -
PA141abcpp: Phosphatidate transport via ABC system (n-C14:1, periplasm) | ATP [cytosol] + H2O [cytosol] + 1,2-ditetradec-7-enoyl-sn-glycerol 3-phosphate [cytosol] → ADP [cytosol] + H+ [cytosol] + Phosphate [cytosol] + 1,2-ditetradec-7-enoyl-sn-glycerol 3-phosphate [periplasm] | several | - | WP_068834698.1 or WP_084389432.1 | -
PA160abcpp: Phosphatidate transport via ABC system (n-C16:0, periplasm) | ATP [cytosol] + H2O [cytosol] + 1,2-dihexadecanoyl-sn-glycerol 3-phosphate [cytosol] → ADP [cytosol] + H+ [cytosol] + Phosphate [cytosol] + 1,2-dihexadecanoyl-sn-glycerol 3-phosphate [periplasm] | several | - | WP_068834698.1 or WP_084389432.1 | -
PA161abcpp: Phosphatidate transport via ABC system (n-C16:1, periplasm) | ATP [cytosol] + H2O [cytosol] + 1,2-dihexadec-9-enoyl-sn-glycerol 3-phosphate [cytosol] → ADP [cytosol] + H+ [cytosol] + Phosphate [cytosol] + 1,2-dihexadec-9-enoyl-sn-glycerol 3-phosphate [periplasm] | several | - | WP_068834698.1 or WP_084389432.1 | -
PA180abcpp: Phosphatidate transport via ABC system (n-C18:0, periplasm) | ATP [cytosol] + H2O [cytosol] + 1,2-dioctadecanoyl-sn-glycerol 3-phosphate [cytosol] → ADP [cytosol] + H+ [cytosol] + Phosphate [cytosol] + 1,2-dioctadecanoyl-sn-glycerol 3-phosphate [periplasm] | several | - | WP_068834698.1 or WP_084389432.1 | -
PA181abcpp: Phosphatidate transport via ABC system (n-C18:1, periplasm) | ATP [cytosol] + H2O [cytosol] + 1,2-dioctadec-11-enoyl-sn-glycerol 3-phosphate [cytosol] → ADP [cytosol] + H+ [cytosol] + Phosphate [cytosol] + 1,2-dioctadec-11-enoyl-sn-glycerol 3-phosphate [periplasm] | several | - | WP_068834698.1 or WP_084389432.1 | -
PACALDt2rpp: Phenylacetaldehyde reversible transport via proton symport (periplasm) | H+ [periplasm] + Phenylacetaldehyde [periplasm] ⇌ H+ [cytosol] + Phenylacetaldehyde [cytosol] | several | - | - | -
PE120abcpp: Phosphatidylethanolamine transport via ABC system (n-C12:0, periplasm) | ATP [cytosol] + H2O [cytosol] + Phosphatidylethanolamine (didodecanoyl, n-C12:0) [cytosol] → ADP [cytosol] + H+ [cytosol] + Phosphate [cytosol] + Phosphatidylethanolamine (didodecanoyl, n-C12:0) [periplasm] | several | - | WP_068834698.1 or WP_084389432.1 | -
PE140abcpp: Phosphatidylethanolamine transport via ABC system (n-C14:0, periplasm) | ATP [cytosol] + H2O [cytosol] + Phosphatidylethanolamine (ditetradecanoyl, n-C14:0) [cytosol] → ADP [cytosol] + H+ [cytosol] + Phosphate [cytosol] + Phosphatidylethanolamine (ditetradecanoyl, n-C14:0) [periplasm] | several | - | WP_068834698.1 or WP_084389432.1 | -
PE141abcpp: Phosphatidylethanolamine transport via ABC system (n-C14:1, periplasm) | ATP [cytosol] + H2O [cytosol] + Phosphatidylethanolamine (ditetradec-7-enoyl, n-C14:1) [cytosol] → ADP [cytosol] + H+ [cytosol] + Phosphate [cytosol] + Phosphatidylethanolamine (ditetradec-7-enoyl, n-C14:1) [periplasm] | several | - | WP_068834698.1 or WP_084389432.1 | -
PE160abcpp: Phosphatidylethanolamine transport via ABC system (n-C16:0, periplasm) | ATP [cytosol] + H2O [cytosol] + Phosphatidylethanolamine (dihexadecanoyl, n-C16:0) [cytosol] → ADP [cytosol] + H+ [cytosol] + Phosphate [cytosol] + Phosphatidylethanolamine (dihexadecanoyl, n-C16:0) [periplasm] | several | - | WP_068834698.1 or WP_084389432.1 | -
PE161abcpp: Phosphatidylethanolamine transport via ABC system (n-C16:1, periplasm) | ATP [cytosol] + H2O [cytosol] + Phosphatidylethanolamine (dihexadec-9enoyl, n-C16:1) [cytosol] → ADP [cytosol] + H+ [cytosol] + Phosphate [cytosol] + Phosphatidylethanolamine (dihexadec-9enoyl, n-C16:1) [periplasm] | several | - | WP_068834698.1 or WP_084389432.1 | -
PE180abcpp: Phosphatidylethanolamine transport via ABC system (n-C18:0, periplasm) | ATP [cytosol] + H2O [cytosol] + Phosphatidylethanolamine (dioctadecanoyl, n-C18:0) [cytosol] → ADP [cytosol] + H+ [cytosol] + Phosphate [cytosol] + Phosphatidylethanolamine (dioctadecanoyl, n-C18:0) [periplasm] | several | - | WP_068834698.1 or WP_084389432.1 | -
PE181abcpp: Phosphatidylethanolamine transport via ABC system (n-C18:1, periplasm) | ATP [cytosol] + H2O [cytosol] + Phosphatidylethanolamine (dioctadec-11-enoyl, n-C18:1) [cytosol] → ADP [cytosol] + H+ [cytosol] + Phosphate [cytosol] + Phosphatidylethanolamine (dioctadec-11-enoyl, n-C18:1) [periplasm] | several | - | WP_068834698.1 or WP_084389432.1 | -
PG120abcpp: Phosphatidylglycerol transport via ABC system (n-C12:0, periplasm) | ATP [cytosol] + H2O [cytosol] + Phosphatidylglycerol (didodecanoyl, n-C12:0) [cytosol] → ADP [cytosol] + H+ [cytosol] + Phosphate [cytosol] + Phosphatidylglycerol (didodecanoyl, n-C12:0) [periplasm] | several | - | WP_068834698.1 or WP_084389432.1 | -
PG140abcpp: Phosphatidylglycerol transport via ABC system (n-C14:0, periplasm) | ATP [cytosol] + H2O [cytosol] + Phosphatidylglycerol (ditetradecanoyl, n-C14:0) [cytosol] → ADP [cytosol] + H+ [cytosol] + Phosphate [cytosol] + Phosphatidylglycerol (ditetradecanoyl, n-C14:0) [periplasm] | several | - | WP_068834698.1 or WP_084389432.1 | -
PG141abcpp: Phosphatidylglycerol transport via ABC system (n-C14:1, periplasm) | ATP [cytosol] + H2O [cytosol] + Phosphatidylglycerol (ditetradec-7-enoyl, n-C14:1) [cytosol] → ADP [cytosol] + H+ [cytosol] + Phosphate [cytosol] + Phosphatidylglycerol (ditetradec-7-enoyl, n-C14:1) [periplasm] | several | - | WP_068834698.1 or WP_084389432.1 | -
PG160abcpp: Phosphatidylglycerol transport via ABC system (n-C16:0, periplasm) | ATP [cytosol] + H2O [cytosol] + Phosphatidylglycerol (dihexadecanoyl, n-C16:0) [cytosol] → ADP [cytosol] + H+ [cytosol] + Phosphate [cytosol] + Phosphatidylglycerol (dihexadecanoyl, n-C16:0) [periplasm] | several | - | WP_068834698.1 or WP_084389432.1 | -
PG161abcpp: Phosphatidylglycerol transport via ABC system (n-C16:1, periplasm) | ATP [cytosol] + H2O [cytosol] + Phosphatidylglycerol (dihexadec-9-enoyl, n-C16:1) [cytosol] → ADP [cytosol] + H+ [cytosol] + Phosphate [cytosol] + Phosphatidylglycerol (dihexadec-9-enoyl, n-C16:1) [periplasm] | several | - | WP_068834698.1 or WP_084389432.1 | -
PG180abcpp: Phosphatidylglycerol transport via ABC system (n-C18:0, periplasm) | ATP [cytosol] + H2O [cytosol] + Phosphatidylglycerol (dioctadecanoyl, n-C18:0) [cytosol] → ADP [cytosol] + H+ [cytosol] + Phosphate [cytosol] + Phosphatidylglycerol (dioctadecanoyl, n-C18:0) [periplasm] | several | - | WP_068834698.1 or WP_084389432.1 | -
PG181abcpp: Phosphatidylglycerol transport via ABC system (n-C18:1, periplasm) | ATP [cytosol] + H2O [cytosol] + Phosphatidylglycerol (dioctadec-11-enoyl, n-C18:1) [cytosol] → ADP [cytosol] + H+ [cytosol] + Phosphate [cytosol] + Phosphatidylglycerol (dioctadec-11-enoyl, n-C18:1) [periplasm] | several | - | WP_068834698.1 or WP_084389432.1 | -
PGP120abcpp: Phosphatidylglycerophosphate transport via ABC system (n-C12:0, periplasm) | ATP [cytosol] + H2O [cytosol] + Phosphatidylglycerophosphate (didodecanoyl, n-C12:0) [cytosol] → ADP [cytosol] + H+ [cytosol] + Phosphate [cytosol] + Phosphatidylglycerophosphate (didodecanoyl, n-C12:0) [periplasm] | several | - | WP_068834698.1 or WP_084389432.1 | -
PGP140abcpp: Phosphatidylglycerophosphate transport via ABC system (n-C14:0, periplasm) | ATP [cytosol] + H2O [cytosol] + Phosphatidylglycerophosphate (ditetradecanoyl, n-C14:0) [cytosol] → ADP [cytosol] + H+ [cytosol] + Phosphate [cytosol] + Phosphatidylglycerophosphate (ditetradecanoyl, n-C14:0) [periplasm] | several | - | WP_068834698.1 or WP_084389432.1 | -
PGP141abcpp: Phosphatidylglycerophosphate transport via ABC system (n-C14:1, periplasm) | ATP [cytosol] + H2O [cytosol] + Phosphatidylglycerophosphate (ditetradec-7-enoyl, n-C14:1) [cytosol] → ADP [cytosol] + H+ [cytosol] + Phosphate [cytosol] + Phosphatidylglycerophosphate (ditetradec-7-enoyl, n-C14:1) [periplasm] | several | - | WP_068834698.1 or WP_084389432.1 | -
PGP160abcpp: Phosphatidylglycerophosphate transport via ABC system (n-C16:0, periplasm) | ATP [cytosol] + H2O [cytosol] + Phosphatidylglycerophosphate (dihexadecanoyl, n-C16:0) [cytosol] → ADP [cytosol] + H+ [cytosol] + Phosphate [cytosol] + Phosphatidylglycerophosphate (dihexadecanoyl, n-C16:0) [periplasm] | several | - | WP_068834698.1 or WP_084389432.1 | -
PGP161abcpp: Phosphatidylglycerophosphate transport via ABC system (n-C16:1, periplasm) | ATP [cytosol] + H2O [cytosol] + Phosphatidylglycerophosphate (dihexadec-9-enoyl, n-C16:1) [cytosol] → ADP [cytosol] + H+ [cytosol] + Phosphate [cytosol] + Phosphatidylglycerophosphate (dihexadec-9-enoyl, n-C16:1) [periplasm] | several | - | WP_068834698.1 or WP_084389432.1 | -
PGP180abcpp: Phosphatidylglycerophosphate transport via ABC system (n-C18:0, periplasm) | ATP [cytosol] + H2O [cytosol] + Phosphatidylglycerophosphate (dioctadecanoyl, n-C18:0) [cytosol] → ADP [cytosol] + H+ [cytosol] + Phosphate [cytosol] + Phosphatidylglycerophosphate (dioctadecanoyl, n-C18:0) [periplasm] | several | - | WP_068834698.1 or WP_084389432.1 | -
PGP181abcpp: Phosphatidylglycerophosphate transport via ABC system (n-C18:1, periplasm) | ATP [cytosol] + H2O [cytosol] + Phosphatidylglycerophosphate (dioctadec-11-enoyl, n-C18:1) [cytosol] → ADP [cytosol] + H+ [cytosol] + Phosphate [cytosol] + Phosphatidylglycerophosphate (dioctadec-11-enoyl, n-C18:1) [periplasm] | several | - | WP_068834698.1 or WP_084389432.1 | -
PPA_1pp: Inorganic diphosphatase (one proton translocation) (periplasm) | H2O [cytosol] + Diphosphate [cytosol] → 2 Phosphate [cytosol] + H+ [periplasm] | several | 3.6.1.1 | WP_068832511.1 | -
PPAt2pp: H+/Propionate symporter (periplasm) | H+ [periplasm] + Propionate (n-C3:0) [periplasm] → H+ [cytosol] + Propionate (n-C3:0) [cytosol] | several | - | WP_068832382.1 | -
PPAt4pp: Na+/Propionate symporter (periplasm) | Sodium [periplasm] + Propionate (n-C3:0) [periplasm] → Sodium [cytosol] + Propionate (n-C3:0) [cytosol] | several | - | WP_068832382.1 | -
PPOHt2pp: Propanol transport in via proton symport (periplasm) | H+ [periplasm] + 1-Propanol [periplasm] → H+ [cytosol] + 1-Propanol [cytosol] | several | - | - | -
PROabcpp: L-proline transport via ABC system (periplasm) | ATP [cytosol] + H2O [cytosol] + L-Proline [periplasm] → ADP [cytosol] + H+ [cytosol] + Phosphate [cytosol] + L-Proline [cytosol] | several | - | WP_068832337.1 and WP_068832648.1 and WP_068832930.1 and WP_068833460.1 | -
PROt2rpp: L-proline reversible transport via proton symport (periplasm) | H+ [periplasm] + L-Proline [periplasm] ⇌ H+ [cytosol] + L-Proline [cytosol] | several | - | WP_068833230.1 or WP_068835075.1 | -
PROGLYabcpp: L-Prolinylglycine (Pro-Gly) transport via ABC system (periplasm) | ATP [cytosol] + H2O [cytosol] + L-Prolinylglycine [periplasm] → ADP [cytosol] + H+ [cytosol] + Phosphate [cytosol] + L-Prolinylglycine [cytosol] | several | - | (WP_068834763.1 and WP_068834764.1 and WP_068834765.1 and WP_068834766.1 and WP_068834767.1) or (WP_068834764.1 and WP_068834765.1 and WP_068834766.1 and WP_068834767.1 and WP_068835764.1) | -
PTRCabcpp: Putrescine transport via ABC system (periplasm) | ATP [cytosol] + H2O [cytosol] + Putrescine [periplasm] → ADP [cytosol] + H+ [cytosol] + Phosphate [cytosol] + Putrescine [cytosol] | several | 3.6.3.31 | WP_068831758.1 or (WP_068831758.1 and WP_068831759.1 and WP_068831760.1 and WP_084389333.1) or (WP_068832243.1 and WP_068832244.1 and WP_068832245.1 and WP_068832246.1) or (WP_068832244.1 and WP_068832245.1 and WP_068832246.1 and WP_068834048.1) | -
PYRt2rpp: Pyruvate reversible transport via proton symport (periplasm) | H+ [periplasm] + Pyruvate [periplasm] ⇌ H+ [cytosol] + Pyruvate [cytosol] | several | - | WP_068832382.1 | -
PYRt4pp: Pyruvate transport via sodium symport | Sodium [periplasm] + Pyruvate [periplasm] → Sodium [cytosol] + Pyruvate [cytosol] | several | - | WP_068832382.1 | -
QUIN2tpp: Quinate transport (periplasm) | Quinate [periplasm] ⇌ Quinate [cytosol] | several | - | - | -
RIBabcpp: D-ribose transport via ABC system (periplasm) | ATP [cytosol] + H2O [cytosol] + D-Ribose [periplasm] → ADP [cytosol] + H+ [cytosol] + Phosphate [cytosol] + D-Ribose [cytosol] | several | 3.6.3.17 | WP_068833705.1 | -
SALCHS4abcpp: Salmochelin S4 transport via ABC system periplasm | ATP [cytosol] + H2O [cytosol] + Salmochelin-S4 [cytosol] → ADP [cytosol] + H+ [cytosol] + Phosphate [cytosol] + Salmochelin-S4 [periplasm] | several | - | WP_084389706.1 | -
SKMt2pp: Shikimate transport in via proton symport (periplasm) | H+ [periplasm] + Shikimate [periplasm] → H+ [cytosol] + Shikimate [cytosol] | several | - | WP_068832898.1 or WP_068835762.1 | -
SO3abcpp: Sulfite transport via ABC system (periplasm) | ATP [cytosol] + H2O [cytosol] + Sulfite [periplasm] → ADP [cytosol] + H+ [cytosol] + Phosphate [cytosol] + Sulfite [cytosol] | several | - | WP_068834969.1 and WP_068834970.1 and WP_068835000.1 and WP_068835027.1 | -
SPMDabcpp: Spermidine transport via ABC system (periplasm) | ATP [cytosol] + H2O [cytosol] + Spermidine [periplasm] → ADP [cytosol] + H+ [cytosol] + Phosphate [cytosol] + Spermidine [cytosol] | several | 3.6.3.31 | WP_068831758.1 and WP_068831759.1 and WP_068831760.1 and WP_084389333.1 | -
TARTRDtpp: D Tartrate facilitated transport periplasm | D-tartrate [periplasm] ⇌ D-tartrate [cytosol] | several | - | - | -
THRabcpp: L-threonine transport via ABC system (periplasm) | ATP [cytosol] + H2O [cytosol] + L-Threonine [periplasm] → ADP [cytosol] + H+ [cytosol] + Phosphate [cytosol] + L-Threonine [cytosol] | several | - | WP_068834461.1 and WP_068834462.1 and WP_068834463.1 and WP_068834464.1 and WP_068834949.1 | -
TOLtpp: Toluene transport via diffusion | Toluene [periplasm] ⇌ Toluene [cytosol] | several | - | - | -
TYRt2rpp: L-tyrosine reversible transport via proton symport (periplasm) | H+ [periplasm] + L-Tyrosine [periplasm] ⇌ H+ [cytosol] + L-Tyrosine [cytosol] | several | - | WP_068834187.1 | -
UHBZ1t_pp: UHBZ1t LPAREN pp RPAREN | H+ [periplasm] + 4-Hydroxybenzoate [periplasm] ⇌ 4-Hydroxybenzoate [cytosol] + H+ [cytosol] | several | - | WP_068834879.1 | -
URAt2pp: Uracil transport in via proton symport (periplasm) | H+ [periplasm] + Uracil [periplasm] → H+ [cytosol] + Uracil [cytosol] | several | - | WP_068834373.1 | -
UREAtpp: Urea transport via facilitate diffusion (periplasm) | Urea [periplasm] ⇌ Urea [cytosol] | several | - | - | -
VALabcpp: L-valine transport via ABC system (periplasm) | ATP [cytosol] + H2O [cytosol] + L-Valine [periplasm] → ADP [cytosol] + H+ [cytosol] + Phosphate [cytosol] + L-Valine [cytosol] | several | - | (WP_068832337.1 and WP_068832648.1 and WP_068832930.1 and WP_068833460.1) or (WP_068831530.1 and WP_068834320.1 and WP_068834461.1 and WP_068834462.1 and WP_068834949.1) or (WP_068831541.1 and WP_068834219.1 and WP_068834318.1 and WP_068834320.1 and WP_068834463.1) or (WP_068834461.1 and WP_068834462.1 and WP_068834463.1 and WP_068834464.1 and WP_068834949.1) | -
VNLNpp: Vanillinproton symport transport | H+ [periplasm] + Vanillin [periplasm] ⇌ H+ [cytosol] + Vanillin [cytosol] | several | - | WP_068834879.1 | -
XYLUt2pp: L-xylulose transport in via proton symport (periplasm) | H+ [periplasm] + L-Xylulose [periplasm] → H+ [cytosol] + L-Xylulose [cytosol] | several | - | WP_068835757.1 and WP_068835758.1 and WP_084389401.1 | -
ARBt2rpp: L-arabinose transport via proton symport (periplasm) | L-Arabinose [periplasm] + H+ [periplasm] ⇌ L-Arabinose [cytosol] + H+ [cytosol] | several | - | WP_068832519.1 | -
ARBt3ipp: L-arabinose transport via proton antiport (periplasm) | L-Arabinose [cytosol] + H+ [periplasm] → H+ [cytosol] + L-Arabinose [periplasm] | several | - | WP_068834015.1 or WP_068834753.1 | -
ARGabcpp: L-arginine transport via ABC system (periplasm) | ATP [cytosol] + H2O [cytosol] + L-Arginine [periplasm] → ADP [cytosol] + L-Arginine [cytosol] + H+ [cytosol] + Phosphate [cytosol] | several | 3.6.3.21 | (WP_068833035.1 and WP_068833036.1) or (WP_068832337.1 and WP_068832648.1 and WP_068832930.1 and WP_068833460.1) | -
ARGt3pp: L-arginine transport out via proton antiport (cytoplasm to periplasm) | L-Arginine [cytosol] + H+ [periplasm] → H+ [cytosol] + L-Arginine [periplasm] | several | - | WP_068833796.1 | -
CRNDt2rpp: D-carnitine outward transport (H+ antiport) | D-Carnitine [periplasm] + H+ [periplasm] ⇌ D-Carnitine [cytosol] + H+ [cytosol] | several | - | WP_068833230.1 or WP_068835075.1 | -
CRNt8pp: L-carnitine/D-carnitine antiporter (periplasm) | D-Carnitine [cytosol] + L-Carnitine [periplasm] → L-Carnitine [cytosol] + D-Carnitine [periplasm] | several | - | - | -
CRO4abcpp: Chromate transport via ABC system (periplasm) | ATP [cytosol] + H2O [cytosol] + Chromate [periplasm] → ADP [cytosol] + H+ [cytosol] + Phosphate [cytosol] + Chromate [cytosol] | several | - | WP_068834969.1 and WP_068834970.1 and WP_068835000.1 and WP_068835027.1 | -
CRO4t3pp: Chromate transport out via proton antiport (cytoplasm to periplasm) | H+ [periplasm] + Chromate [cytosol] → H+ [cytosol] + Chromate [periplasm] | several | - | WP_068833841.1 | -
CYSabcpp: L-cysteine uptake via ABC system (periplasm) | ATP [cytosol] + H2O [cytosol] + L-Cysteine [periplasm] → ADP [cytosol] + L-Cysteine [cytosol] + H+ [cytosol] + Phosphate [cytosol] | several | 3.6.3.21 | WP_068832310.1 and WP_068832545.1 and WP_068832634.1 | -
CYStpp: L-cysteine export via facilitated transport | L-Cysteine [cytosol] → L-Cysteine [periplasm] | several | - | WP_068835369.1 or WP_084389704.1 | -
DARBt2rpp: D-arabinose transport via proton symport (periplasm) | H+ [periplasm] + D Arabinose [periplasm] → H+ [cytosol] + D Arabinose [cytosol] | several | - | - | -
DARBt3ipp: D-arabinose transport via proton antiport (periplasm) | H+ [periplasm] + D Arabinose [cytosol] → H+ [cytosol] + D Arabinose [periplasm] | several | - | WP_068831104.1 or WP_068834015.1 or WP_068834753.1 | -
GTHRDabc2pp: Glutathione export via ABC system (cytoplasm to periplasm) | ATP [cytosol] + Reduced glutathione [cytosol] + H2O [cytosol] → ADP [cytosol] + H+ [cytosol] + Phosphate [cytosol] + Reduced glutathione [periplasm] | several | - | - | -
GTHRDabcpp: Reduced glutathione via ABC system (periplasm) | ATP [cytosol] + H2O [cytosol] + Reduced glutathione [periplasm] → ADP [cytosol] + Reduced glutathione [cytosol] + H+ [cytosol] + Phosphate [cytosol] | several | - | WP_068834350.1 and WP_068834351.1 and WP_068834352.1 and WP_068834353.1 | -
INDOLEt2pp: Indole transport via proton symport, irreversible (periplasm) | H+ [cytosol] + Indole [cytosol] → H+ [periplasm] + Indole [periplasm] | several | - | WP_068832294.1 or (WP_068832180.1 and WP_068832294.1) or (WP_068832180.1 and WP_068832294.1 and WP_068833571.1) | -
INDOLEt2rpp: Indole transport via proton symport, reversible (periplasm) | H+ [periplasm] + Indole [periplasm] ⇌ H+ [cytosol] + Indole [cytosol] | several | - | - | -
LCTSt3ipp: Lactose transport via proton aniport (periplasm) | Lactose [cytosol] + H+ [periplasm] → H+ [cytosol] + Lactose [periplasm] | several | - | WP_068834015.1 or WP_068834753.1 | -
LCTStpp: Lactose transport via proton symport (periplasm) | H+ [periplasm] + Lactose [periplasm] ⇌ H+ [cytosol] + Lactose [cytosol] | several | - | - | -
LYSabcpp: L-lysine transport via ABC system (periplasm) | ATP [cytosol] + H2O [cytosol] + L-Lysine [periplasm] → ADP [cytosol] + H+ [cytosol] + L-Lysine [cytosol] + Phosphate [cytosol] | several | 3.6.3.21 | WP_068833035.1 and WP_068833036.1 | -
LYSt3pp: L-lysine transport out via proton antiport (cytoplasm to periplasm) | L-Lysine [cytosol] + H+ [periplasm] → H+ [cytosol] + L-Lysine [periplasm] | several | - | WP_068833796.1 or WP_068834444.1 | -
MELIBt2pp: Melibiose transport in via symport (periplasm) | H+ [periplasm] + Melibiose [periplasm] → H+ [cytosol] + Melibiose [cytosol] | several | - | - | -
MELIBt3ipp: Melibiose transport in via antiport (periplasm) | Melibiose [cytosol] + H+ [periplasm] → H+ [cytosol] + Melibiose [periplasm] | several | - | WP_068834015.1 or WP_068834753.1 | -
SUCCt2_2pp: Succinate transport via proton symport (2 H) (periplasm) | 2 H+ [periplasm] + Succinate [periplasm] → 2 H+ [cytosol] + Succinate [cytosol] | several | - | WP_068833718.1 | -
SUCCt3pp: Succinate transport out via proton antiport (periplasm) | Succinate [cytosol] + H+ [periplasm] → H+ [cytosol] + Succinate [periplasm] | several | - | - | -